Pathway: Arginine and proline metabolism - Ochrobactrum sp. MT180101
KEGG pathway ocr00330
Organism: Ochrobactrum sp. MT180101 (Prokaryotes > Bacteria > Alphaproteobacteria > Ochrobactrum)
Genes are placed on KEGG's reference pathway by orthology. The organism may not use every step.
Class: Metabolism > Amino acid metabolism

[Proline biosynthesis, glutamate => proline (module M00015, complete in this genome)]
(1) L-Glutamate => L-Glutamyl 5-phosphate. ATP + L-Glutamate <=> ADP + L-Glutamyl 5-phosphate (R00239, EC 2.7.2.11). Catalysed by glutamate 5-kinase: HGK82_10770.
(2) L-Glutamyl 5-phosphate => L-Glutamate 5-semialdehyde. L-Glutamate 5-semialdehyde + Orthophosphate + NADP+ <=> L-Glutamyl 5-phosphate + NADPH + H+ (R03313, EC 1.2.1.41). Catalysed by glutamate-5-semialdehyde dehydrogenase: HGK82_10765.
(3) L-Glutamate 5-semialdehyde <=> (S)-1-Pyrroline-5-carboxylate. L-Glutamate 5-semialdehyde <=> (S)-1-Pyrroline-5-carboxylate + H2O (R03314). Non-enzymatic.
(4) (S)-1-Pyrroline-5-carboxylate <=> L-Proline. L-Proline + NADP+ <=> (S)-1-Pyrroline-5-carboxylate + NADPH + H+ (R01251, EC 1.5.1.2). Catalysed by pyrroline-5-carboxylate reductase: HGK82_22600.

[Polyamine biosynthesis, arginine => ornithine => putrescine (module M00134, complete in this genome)]
(1) L-Arginine => L-Ornithine. L-Arginine + H2O <=> L-Ornithine + Urea (R00551, EC 3.5.3.1). Catalysed by arginase: rocF (HGK82_08685).
(2) L-Ornithine => Putrescine. L-Ornithine <=> Putrescine + CO2 (R00670, EC 4.1.1.17). Catalysed by ornithine decarboxylase: HGK82_14405.

[Proline degradation, proline => glutamate (module M00970, complete in this genome)]
(1) L-Proline => (S)-1-Pyrroline-5-carboxylate. L-Proline + Quinone <=> (S)-1-Pyrroline-5-carboxylate + Hydroquinone (R01253, EC 1.5.5.2). Catalysed by RHH-type transcriptional regulator, proline utilization regulon repressor / proline dehydrogenase / delta 1-pyrroline-5-carboxylate dehydrogenase: putA (HGK82_21690).
(2) (S)-1-Pyrroline-5-carboxylate <=> L-Glutamate 5-semialdehyde. L-Glutamate 5-semialdehyde <=> (S)-1-Pyrroline-5-carboxylate + H2O (R03314). Non-enzymatic.
(3) L-Glutamate 5-semialdehyde => L-Glutamate. L-Glutamate 5-semialdehyde + NADP+ + H2O <=> L-Glutamate + NADPH + H+ (R13148, EC 1.2.1.88). Catalysed by RHH-type transcriptional regulator, proline utilization regulon repressor / proline dehydrogenase / delta 1-pyrroline-5-carboxylate dehydrogenase: putA.

[GABA biosynthesis, eukaryotes, putrescine => GABA (module M00135, partly present)]
(1) Putrescine => N-Acetylputrescine. Reaction R01156. No gene is listed for this step.
(2) N-Acetylputrescine => N4-Acetylaminobutanal. N-Acetylputrescine + H2O + Oxygen <=> N4-Acetylaminobutanal + Ammonia + Hydrogen peroxide (R04025, EC 1.4.3.4). Catalysed by monoamine oxidase: HGK82_24620.
(3) N4-Acetylaminobutanal => 4-Acetamidobutanoate. N4-Acetylaminobutanal + NAD+ + H2O <=> 4-Acetamidobutanoate + NADH + H+ (R05050, EC 1.2.1.3). Catalysed by aldehyde dehydrogenase (NAD+): HGK82_09560, HGK82_17245, HGK82_21380, HGK82_24205.
(4) 4-Acetamidobutanoate => 4-Aminobutanoate. Reaction R01987. No gene is listed for this step.

[Further reactions]
- Agmatine => Putrescine. Agmatine + H2O <=> Putrescine + Urea (R01157, EC 3.5.3.11). Catalysed by agmatinase: speB (HGK82_03705).
- gamma-L-Glutamylputrescine => gamma-Glutamyl-gamma-aminobutyraldehyde. gamma-L-Glutamylputrescine + H2O + Oxygen <=> gamma-Glutamyl-gamma-aminobutyraldehyde + Ammonia + Hydrogen peroxide (R07415, EC 1.4.3.-). Catalysed by gamma-glutamylputrescine oxidase: HGK82_16180, HGK82_18880, HGK82_22465.
- (S)-1-Pyrroline-5-carboxylate <=> L-Proline. L-Proline + NAD+ <=> (S)-1-Pyrroline-5-carboxylate + NADH + H+ (R01248, EC 1.5.1.2). Catalysed by pyrroline-5-carboxylate reductase: HGK82_22600.
- 4-Guanidinobutanamide => 4-Guanidinobutanoate. 4-Guanidinobutanamide + H2O <=> 4-Guanidinobutanoate + Ammonia (R03180, EC 3.5.1.4). Catalysed by amidase: HGK82_14410, HGK82_19030.
- Octopine => L-Arginine. Octopine + H2O + Acceptor <=> L-Arginine + Pyruvate + Reduced acceptor (R12707). Catalysed by octopine oxidase subunit A: HGK82_16825; octopine oxidase subunit B: HGK82_16835.
- Agmatine => N-Carbamoylputrescine. Agmatine + H2O <=> N-Carbamoylputrescine + Ammonia (R01416, EC 3.5.3.12). Catalysed by agmatine deiminase: HGK82_10810.
- 4-Aminobutyraldehyde => 4-Aminobutanoate. 4-Aminobutyraldehyde + NADP+ + H2O <=> 4-Aminobutanoate + NADPH + H+ (R01986, EC 1.2.1.3). Catalysed by aldehyde dehydrogenase (NAD+): HGK82_09560, HGK82_17245, HGK82_21380, HGK82_24205.
- 4-Aminobutyraldehyde => 4-Aminobutanoate. 4-Aminobutyraldehyde + NAD+ + H2O <=> 4-Aminobutanoate + NADH + H+ (R02549, EC 1.2.1.19, 1.2.1.3). Catalysed by aldehyde dehydrogenase (NAD+): HGK82_09560, HGK82_17245, HGK82_21380, HGK82_24205; aminobutyraldehyde dehydrogenase: HGK82_15575.
- Carboxyspermidine => Spermidine. Carboxyspermidine <=> Spermidine + CO2 (R09081, EC 4.1.1.96). Catalysed by carboxynorspermidine decarboxylase: nspC (HGK82_01465).
- Creatinine <=> Creatine. Creatinine + H2O <=> Creatine (R01884, EC 3.5.2.10). Catalysed by creatinine amidohydrolase: HGK82_09165, HGK82_13790, HGK82_21805.
- Creatinine => N-Methylhydantoin. Creatinine + H2O <=> N-Methylhydantoin + Ammonia (R02922, EC 3.5.4.21). Catalysed by cytosine/creatinine deaminase: HGK82_15910, HGK82_19040, HGK82_21820.
- L-Glutamate 5-semialdehyde => L-Glutamate. L-Glutamate 5-semialdehyde + NAD+ + H2O <=> L-Glutamate + NADH + H+ (R00245, EC 1.2.1.88). Catalysed by RHH-type transcriptional regulator, proline utilization regulon repressor / proline dehydrogenase / delta 1-pyrroline-5-carboxylate dehydrogenase: putA.
- (S)-1-Pyrroline-5-carboxylate => L-Glutamate. (S)-1-Pyrroline-5-carboxylate + NAD+ + 2 H2O <=> L-Glutamate + NADH + H+ (R00707, EC 1.2.1.88). Catalysed by RHH-type transcriptional regulator, proline utilization regulon repressor / proline dehydrogenase / delta 1-pyrroline-5-carboxylate dehydrogenase: putA.
- L-1-Pyrroline-3-hydroxy-5-carboxylate => Hydroxyproline. Hydroxyproline + NAD+ <=> L-1-Pyrroline-3-hydroxy-5-carboxylate + NADH + H+ (R03291, EC 1.5.1.2). Catalysed by pyrroline-5-carboxylate reductase: HGK82_22600.
- L-1-Pyrroline-3-hydroxy-5-carboxylate => Hydroxyproline. Hydroxyproline + NADP+ <=> L-1-Pyrroline-3-hydroxy-5-carboxylate + NADPH + H+ (R03293, EC 1.5.1.2). Catalysed by pyrroline-5-carboxylate reductase: HGK82_22600.
- L-4-Hydroxyglutamate semialdehyde => L-erythro-4-Hydroxyglutamate. L-erythro-4-Hydroxyglutamate + NADH + H+ <=> L-4-Hydroxyglutamate semialdehyde + NAD+ + H2O (R05051, EC 1.2.1.88). Catalysed by RHH-type transcriptional regulator, proline utilization regulon repressor / proline dehydrogenase / delta 1-pyrroline-5-carboxylate dehydrogenase: putA.
- L-erythro-4-Hydroxyglutamate => (4R)-4-Hydroxy-2-oxoglutarate. L-erythro-4-Hydroxyglutamate + 2-Oxoglutarate <=> (4R)-4-Hydroxy-2-oxoglutarate + L-Glutamate (R05052, EC 2.6.1.1). Catalysed by aspartate aminotransferase: HGK82_08075, HGK82_22880.
- L-erythro-4-Hydroxyglutamate => (4R)-4-Hydroxy-2-oxoglutarate. D-Aspartate + (4R)-4-Hydroxy-2-oxoglutarate <=> Oxaloacetate + L-erythro-4-Hydroxyglutamate (R05053, EC 2.6.1.21). Catalysed by D-alanine transaminase: HGK82_08900, HGK82_20290, HGK82_24590.
- L-1-Pyrroline-3-hydroxy-5-carboxylate => L-erythro-4-Hydroxyglutamate. L-1-Pyrroline-3-hydroxy-5-carboxylate + NAD+ + 2 H2O <=> L-erythro-4-Hydroxyglutamate + NADH + H+ (R04444, EC 1.2.1.88). Catalysed by RHH-type transcriptional regulator, proline utilization regulon repressor / proline dehydrogenase / delta 1-pyrroline-5-carboxylate dehydrogenase: putA.
- L-1-Pyrroline-3-hydroxy-5-carboxylate => L-erythro-4-Hydroxyglutamate. L-1-Pyrroline-3-hydroxy-5-carboxylate + NADP+ + 2 H2O <=> L-erythro-4-Hydroxyglutamate + NADPH + H+ (R04445, EC 1.2.1.88). Catalysed by RHH-type transcriptional regulator, proline utilization regulon repressor / proline dehydrogenase / delta 1-pyrroline-5-carboxylate dehydrogenase: putA.
- L-Ornithine <=> L-Proline. L-Ornithine <=> L-Proline + Ammonia (R00671, EC 4.3.1.12). Catalysed by ornithine cyclodeaminase: HGK82_08680.
- Peptide => L-Proline. Peptide + H2O <=> L-Proline + Peptide (R00135, EC 3.4.11.5). Catalysed by proline iminopeptidase: pip (HGK82_01310), pip (HGK82_18550).
- trans-3-Hydroxy-L-proline => 1-Pyrroline-2-carboxylate. trans-3-Hydroxy-L-proline <=> 1-Pyrroline-2-carboxylate + H2O (R04374, EC 4.2.1.77). Catalysed by trans-L-3-hydroxyproline dehydratase: HGK82_01475.
- Carboxynorspermidine => Norspermidine. Carboxynorspermidine <=> Norspermidine + CO2 (R09082, EC 4.1.1.96). Catalysed by carboxynorspermidine decarboxylase: nspC.

[Modules complete in this genome]
- Polyamine biosynthesis, arginine => ornithine => putrescine (M00134)
- Proline biosynthesis, glutamate => proline (M00015)
- Proline degradation, proline => glutamate (M00970)
